One subsystem of AGORA2 Roseomonas cervicalis ATCC 49957, a genome-scale metabolic model of Roseomonas cervicalis ATCC 49957, version 2.01: 15 reactions and 3 genes.

1. oxidoreductase, EC 1.14.13.-
   2-Octaprenyl-3-methyl-6-methoxy-1,4-benzoquinone + NADPH + O2 → H2O + NADP+ + 2-Octaprenyl-3-methyl-5-hydroxy-6-methoxy-1,4-benzoquinone  (cytosol)
   Genes: HMPREF0731_RS08755
   MetaNetX MNXR60025

2. 3-demethylubiquinone-9 3-o-methyltransferase, EC 2.1.1.64
   S-Adenosyl-L-methionine + 2-Octaprenyl-3-methyl-5-hydroxy-6-methoxy-1,4-benzoquinone ⇌ S-Adenosyl-L-homocysteine + Ubiquinone-8  (cytosol)
   Genes: HMPREF0731_RS11230
   MetaNetX MNXR85363

3. S-adenosylmethione:2-demthylmenaquinone methyltransferase (menaquinone 7), reversed, EC 2.1.1.163
   S-Adenosyl-L-homocysteine + H+ + Menaquinone 7 → 2-Demethylmenaquinone 7 + S-Adenosyl-L-methionine  (cytosol)
   MetaNetX MNXR81103

4. 1,4-dihydroxy-2-naphthoate polyprenyltransferase, EC 2.5.1.74
   2-Demethylmenaquinone 7 + CO2 + NADH + Diphosphate → 1,4-Dihydroxy-2-naphthoate + all-trans-Heptaprenyl diphosphate + NAD+  (cytosol)
   MetaNetX MNXR79883

5. 1,4-dihydroxy-2-naphthoate octaprenyltransferase, EC 2.5.1.74
   1,4-Dihydroxy-2-naphthoate + H+ + all-trans-Octaprenyl diphosphate → 2-Demethylmenaquinol 8 + CO2 + Diphosphate  (cytosol)
   MetaNetX MNXR55224

6. S-adenosylmethione:2-demthylmenaquinole methyltransferase (menaquinone 8), EC 2.1.1.163
   2-Demethylmenaquinol 8 + S-Adenosyl-L-methionine → S-Adenosyl-L-homocysteine + H+ + Menaquinol 8  (cytosol)
   MetaNetX MNXR710

7. 3-Dimethylubiquinonol 3-methyltransferase, EC 2.1.1.64
   2-Octaprenyl-3-methyl-5-hydroxy-6-methoxy-1,4-benzoquinol + S-Adenosyl-L-methionine → S-Adenosyl-L-homocysteine + H+ + Ubiquinol-8  (cytosol)
   MetaNetX MNXR1632

8. 2-octaprenyl-6-hydroxyphenol methylase, EC 2.1.1.222, 2.1.1.64
   2-Octaprenyl-6-hydroxyphenol + S-Adenosyl-L-methionine → 2-Octaprenyl-6-methoxyphenol + S-Adenosyl-L-homocysteine + H+  (cytosol)
   Genes: HMPREF0731_RS11230
   MetaNetX MNXR3953

9. 2-octaprenyl-6-methoxyphenol hydroxylase, EC 1.14.13.-
   2-Octaprenyl-6-methoxyphenol + O2 → 2-Octaprenyl-6-methoxy-1,4-benzoquinone + H2O  (cytosol)
   Genes: HMPREF0731_RS08755
   MetaNetX MNXR80794

10. 2-octaprenyl-6-methoxyphenol hydroxylase (anaerobic), EC 1.14.13.-
   2-Octaprenyl-6-methoxyphenol + 2 ATP + 3 H2O + NAD+ → 2-Octaprenyl-6-methoxy-1,4-benzoquinol + 2 ADP + 3 H+ + NADH + 2 phosphate  (cytosol)

11. 2-Octaprenyl-6-methoxy-benzoquinol methylase, EC 2.1.1.201
   2-Octaprenyl-6-methoxy-1,4-benzoquinol + S-Adenosyl-L-methionine → 2-Octaprenyl-3-methyl-6-methoxy- 1,4-benzoquinol + S-Adenosyl-L-homocysteine + H+  (cytosol)
   MetaNetX MNXR69584

12. 2-Octaprenyl-3-methyl-6-methoxy-1,4-benzoquinol hydroxylase (anaerobic), EC 1.14.13.-
   2-Octaprenyl-3-methyl-6-methoxy- 1,4-benzoquinol + 2 ATP + 3 H2O + NAD+ → 2-Octaprenyl-3-methyl-5-hydroxy-6-methoxy-1,4-benzoquinol + 2 ADP + 3 H+ + NADH + 2 phosphate  (cytosol)
   MetaNetX MNXR69587

13. Hydroxybenzoate octaprenyltransferase, EC 2.5.1.39
   4-hydroxybenzoate + all-trans-Octaprenyl diphosphate → 3-Octaprenyl-4-hydroxybenzoate + Diphosphate  (cytosol)
   Genes: HMPREF0731_RS14980
   MetaNetX MNXR55621

14. Octaprenyl-hydroxybenzoate decarboxylase, EC 4.1.1.-
   3-Octaprenyl-4-hydroxybenzoate + H+ → 2-Octaprenylphenol + CO2  (cytosol)
   MetaNetX MNXR3978

15. 2-Octaprenylphenol hydroxylase (anaerobic)
   2-Octaprenylphenol + 2 ATP + 3 H2O + NAD+ → 2-Octaprenyl-6-hydroxyphenol + 2 ADP + 3 H+ + NADH + 2 phosphate  (cytosol)
   MetaNetX MNXR3981

Genes: HMPREF0731_RS08755, HMPREF0731_RS11230, HMPREF0731_RS14980

Subsystem: Ubiquinone and other terpenoid-quinone biosynthesis